Glycine, serine and threonine metabolism - Natronomonas moolapensis
KEGG pathway nmo00260
Organism: Natronomonas moolapensis (Prokaryotes > Archaea > Methanobacteriota > Natronomonas)
Genes are placed on KEGG's reference pathway by orthology. The organism may not use every step.
Class: Metabolism > Amino acid metabolism

Serine is derived from 3-phospho-D-glycerate, an intermediate of glycolysis, and glycine is derived from serine. Threonine is an essential amino acid, which animals cannot synthesize. In bacteria and plants, threonine is derived from aspartate.

## Threonine biosynthesis, aspartate => homoserine => threonine (module M00018, complete in this genome)
(1) L-Aspartate => 4-Phospho-L-aspartate. ATP + L-Aspartate <=> ADP + 4-Phospho-L-aspartate (R00480, EC 2.7.2.4). Catalysed by aspartate kinase: lysC (Nmlp_1034).
(2) 4-Phospho-L-aspartate => L-Aspartate 4-semialdehyde. L-Aspartate 4-semialdehyde + Orthophosphate + NADP+ <=> 4-Phospho-L-aspartate + NADPH + H+ (R02291, EC 1.2.1.11). Catalysed by aspartate-semialdehyde dehydrogenase: asd (Nmlp_3475).
(3) L-Aspartate 4-semialdehyde <=> L-Homoserine. L-Homoserine + NAD+ <=> L-Aspartate 4-semialdehyde + NADH + H+ (R01773, EC 1.1.1.3). Catalysed by homoserine dehydrogenase: hom (Nmlp_3832). Alternatively: L-Homoserine + NADP+ <=> L-Aspartate 4-semialdehyde + NADPH + H+ (R01775, EC 1.1.1.3). Catalysed by homoserine dehydrogenase: hom.
(4) L-Homoserine => O-Phospho-L-homoserine. ATP + L-Homoserine <=> ADP + O-Phospho-L-homoserine (R01771, EC 2.7.1.39). Catalysed by homoserine kinase: thrB (Nmlp_3303).
(5) O-Phospho-L-homoserine => L-Threonine. O-Phospho-L-homoserine + H2O <=> L-Threonine + Orthophosphate (R01466, EC 4.2.3.1). Catalysed by threonine synthase: thrC1 (Nmlp_1801), thrC3 (Nmlp_2969).

## Serine biosynthesis, glycerate-3P => serine (module M00020, partly present)
(1) 3-Phospho-D-glycerate <=> 3-Phosphonooxypyruvate. 3-Phospho-D-glycerate + NAD+ <=> 3-Phosphonooxypyruvate + NADH + H+ (R01513, EC 1.1.1.95). Catalysed by D-3-phosphoglycerate dehydrogenase / 2-oxoglutarate reductase: serA1 (Nmlp_1421), serA3 (Nmlp_2209).
(2) 3-Phosphonooxypyruvate <=> O-Phospho-L-serine. Reaction R04173. No gene is listed for this step.
(3) O-Phospho-L-serine => L-Serine. O-Phospho-L-serine + H2O <=> L-Serine + Orthophosphate (R00582, EC 3.1.3.3). Catalysed by phosphoserine phosphatase: serB (Nmlp_1420).

## Glycine cleavage system (module M00621, partly present)
(1) Glycine + Lipoylprotein => [Protein]-S8-aminomethyldihydrolipoyllysine + CO2. Reaction R03425. No gene is listed for this step.
(2) [Protein]-S8-aminomethyldihydrolipoyllysine + Tetrahydrofolate <=> Dihydrolipoylprotein + 5,10-Methylenetetrahydrofolate + Ammonia (R04125, EC 2.1.2.10). Catalysed by glycine cleavage system T protein (aminomethyltransferase): gcvT (Nmlp_3564).
(3) Dihydrolipoylprotein => Lipoylprotein. Dihydrolipoylprotein + NAD+ <=> Lipoylprotein + NADH + H+ (R03815, EC 1.8.1.4). Catalysed by dihydrolipoyl dehydrogenase: lpdA1 (Nmlp_2291).
(4) From the substrate of step 2: Glycine + Tetrahydrofolate => Ammonia + 5,10-Methylenetetrahydrofolate. Glycine + Tetrahydrofolate + NAD+ <=> 5,10-Methylenetetrahydrofolate + Ammonia + CO2 + NADH + H+ (R01221, EC 1.4.1.27). Catalysed by dihydrolipoyl dehydrogenase: lpdA1; glycine cleavage system T protein (aminomethyltransferase): gcvT; glycine cleavage system H protein: gcvH (Nmlp_2988).

## Further reactions
* Glycine <=> L-Serine. 5,10-Methylenetetrahydrofolate + Glycine + H2O <=> Tetrahydrofolate + L-Serine (R00945, EC 2.1.2.1). Catalysed by glycine hydroxymethyltransferase: glyA (Nmlp_3079).
* L-Serine => Pyruvate. L-Serine <=> Pyruvate + Ammonia (R00220, EC 4.3.1.19). Catalysed by threonine dehydratase: ilvA (Nmlp_1211).
* Glycine => Glyoxylate. Glycine + H2O + Oxygen <=> Glyoxylate + Ammonia + Hydrogen peroxide (R00366, EC 1.4.3.3). Catalysed by D-amino-acid oxidase: dadA (Nmlp_3367).
* Aminoacetone => Methylglyoxal. Aminoacetone + H2O + Oxygen <=> Methylglyoxal + Ammonia + Hydrogen peroxide (R02529, EC 1.4.3.21). Catalysed by primary-amine oxidase: Nmlp_3583.
* L-Threonine => 2-Oxobutanoate. L-Threonine <=> 2-Oxobutanoate + Ammonia (R00996, EC 4.3.1.19). Catalysed by threonine dehydratase: ilvA.
* L-Serine => L-Tryptophan. L-Serine + Indoleglycerol phosphate <=> L-Tryptophan + D-Glyceraldehyde 3-phosphate + H2O (R02722, EC 4.2.1.20). Catalysed by tryptophan synthase alpha chain: trpA (Nmlp_1196); tryptophan synthase beta chain: trpB1 (Nmlp_1195), trpB2 (Nmlp_2823).
* D-Glycerate => 2-Phospho-D-glycerate. D-Glycerate + ATP <=> 2-Phospho-D-glycerate + ADP (R08572, EC 2.7.1.165). Catalysed by glycerate 2-kinase: Nmlp_1665.
* 2-Phospho-D-glycerate <=> 3-Phospho-D-glycerate (R01518, EC 5.4.2.11, 5.4.2.12). Catalysed by 2,3-bisphosphoglycerate-independent phosphoglycerate mutase: gpmI (Nmlp_2202); 2,3-bisphosphoglycerate-dependent phosphoglycerate mutase: Nmlp_3776.

## Modules complete in this genome
* Threonine biosynthesis, aspartate => homoserine => threonine (M00018)
